Organism: Populus alba x Populus glandulosa

Receptors in cell-cell communication lists:
- Pag.A01G002374.8.v3.1: listed by PlantPhoneDB; from orthologs
- Pag.A01G002374.9.v3.1: listed by PlantPhoneDB; from orthologs
- Pag.A11G001758.1.v3.1: listed by PlantPhoneDB; from orthologs
- Pag.A15G000157.1.v3.1: listed by PlantPhoneDB; from orthologs
- Pag.B01G002175.8.v3.1: listed by PlantPhoneDB; from orthologs
- Pag.B01G002175.9.v3.1: listed by PlantPhoneDB; from orthologs
- Pag.B03G001492.1.v3.1: listed by PlantPhoneDB; from orthologs
- Pag.B03G001492.2.v3.1: listed by PlantPhoneDB; from orthologs
- Pag.B03G001492.4.v3.1: listed by PlantPhoneDB; from orthologs

Ligand: Pag.A02G000110.1.v3.1